Pathway: Chloroalkane and chloroalkene degradation - Rhodococcus aetherivorans
KEGG pathway rav00625
Organism: Rhodococcus aetherivorans (Prokaryotes > Bacteria > Actinomycetota > Rhodococcus)
Genes are placed on KEGG's reference pathway by orthology. The organism may not use every step.
Class: Metabolism > Xenobiotics biodegradation and metabolism

[Reactions]
- Formaldehyde => Formate. 2 Formaldehyde + H2O <=> Formate + Methanol (R00614, EC 1.2.98.1). Catalysed by formaldehyde dismutase / methanol dehydrogenase: AAT18_18670.
- Chloroacetaldehyde => Chloroacetic acid. Chloroacetaldehyde + NAD+ + H2O <=> Chloroacetic acid + NADH + H+ (R05286, EC 1.2.1.3). Catalysed by aldehyde dehydrogenase (NAD+): AAT18_05430, AAT18_05545, AAT18_09760, AAT18_14440, AAT18_22540, AAT18_24600, AAT18_24785.
- Chloroacetic acid => Glycolate. Chloroacetic acid + H2O <=> Glycolate + Hydrochloric acid (R05287, EC 3.8.1.2). Catalysed by 2-haloacid dehalogenase: AAT18_26210.
- trans-3-Chloro-2-propene-1-ol => trans-3-Chloroallyl aldehyde. trans-3-Chloro-2-propene-1-ol + NAD+ <=> trans-3-Chloroallyl aldehyde + NADH + H+ (R05233, EC 1.1.1.1). Catalysed by S-(hydroxymethyl)glutathione dehydrogenase / alcohol dehydrogenase: AAT18_13615, AAT18_15885; acetaldehyde dehydrogenase / alcohol dehydrogenase: AAT18_14195; alcohol dehydrogenase, propanol-preferring: AAT18_05805, AAT18_17675.
- trans-3-Chloroallyl aldehyde => trans-3-Chloroacrylic acid. trans-3-Chloroallyl aldehyde + H2O <=> trans-3-Chloroacrylic acid + 2 H+ (R05237, EC 1.2.1.3). Catalysed by aldehyde dehydrogenase (NAD+): AAT18_05430, AAT18_05545, AAT18_09760, AAT18_14440, AAT18_22540, AAT18_24600, AAT18_24785.
- cis-3-Chloro-2-propene-1-ol => cis-3-Chloroallyl aldehyde. cis-3-Chloro-2-propene-1-ol + NAD+ <=> cis-3-Chloroallyl aldehyde + NADH + H+ (R05234, EC 1.1.1.1). Catalysed by S-(hydroxymethyl)glutathione dehydrogenase / alcohol dehydrogenase: AAT18_13615, AAT18_15885; acetaldehyde dehydrogenase / alcohol dehydrogenase: AAT18_14195; alcohol dehydrogenase, propanol-preferring: AAT18_05805, AAT18_17675.
- cis-3-Chloroallyl aldehyde => cis-3-Chloroacrylic acid. cis-3-Chloroallyl aldehyde + H2O <=> cis-3-Chloroacrylic acid + 2 H+ (R05238, EC 1.2.1.3). Catalysed by aldehyde dehydrogenase (NAD+): AAT18_05430, AAT18_05545, AAT18_09760, AAT18_14440, AAT18_22540, AAT18_24600, AAT18_24785.
